Organism: Eucalyptus grandis
Source: MapMan bin assignment (PLAZA 5.0)

Genes assigned to this bin (12):
Eucgr.B00845 Eucgr.B00846 Eucgr.F00829 Eucgr.F01018 Eucgr.I00079 Eucgr.L03178 LOC104425868 LOC104431554 LOC104448359 LOC104450952 LOC104450955 LOC104451345

MapMan bin: Solute transport > carrier-mediated transport > MFS superfamily > OCT family > organic cation transporter (OCT)
Identifier: 24.2.2.3.2
Parent bin: Solute transport > carrier-mediated transport > MFS superfamily > OCT family
